Path2Models BMID000000142770: Cysteine and methionine metabolism
Organism: Francisella cf. novicida (strain Fx1)
14 reactions and 11 genes.
The model assigns no subsystems; reactions are grouped by the KEGG pathway of their KEGG reaction, so a group may be only a fragment of its pathway. Arrows are two-way because the pipeline did not curate directions.

1. L-serine hydro-lyase (adding homocysteine; L-cystathionine-forming), EC 4.2.1.22
   H2O + L-cystathionine dizwitterion ⇌ homocysteine zwitterion + L-serine  (intracellular)
   Genes: FNFX1_1345
   KEGG R01290

2. L-Serine hydro-lyase, EC 4.3.1.17
   2-aminoacrylic acid + H2O ⇌ L-serine  (intracellular)
   Genes: FNFX1_0755
   KEGG R00590

3. ATP:L-aspartate 4-phosphotransferase, EC 2.7.2.4
   ATP + L-aspartate(1-) ⇌ 4-phosphonato-L-aspartic acid(2-) + ADP  (intracellular)
   Genes: FNFX1_0512 or FNFX1_1766
   KEGG R00480

4. L-Aspartate-4-semialdehyde:NADP+ oxidoreductase (phosphorylating), EC 1.2.1.11
   H(+) + 4-phosphonato-L-aspartic acid(2-) + NADPH ⇌ L-aspartate 4-semialdehyde + NADP(+) + phosphate  (intracellular)
   Genes: FNFX1_0511
   KEGG R02291

5. L-Homoserine:NAD+ oxidoreductase, EC 1.1.1.3
   H(+) + NADH(2-) + L-aspartate 4-semialdehyde ⇌ L-homoserine zwitterion + NAD(+)  (intracellular)
   Genes: FNFX1_0512
   KEGG R01773

6. L-homoserine:NADP+ oxidoreductase, EC 1.1.1.3
   H(+) + L-aspartate 4-semialdehyde + NADPH ⇌ L-homoserine zwitterion + NADP(+)  (intracellular)
   Genes: FNFX1_0512
   KEGG R01775

7. Methylthioadenosine methylthioribohydrolase, EC 3.2.2.16, 3.2.2.9
   adenine + 5-S-methyl-5-thio-alpha-D-ribofuranose ⇌ 5'-S-methyl-5'-thioadenosine + H2O  (intracellular)
   Genes: FNFX1_0477
   KEGG R01401

8. ATP:L-methionine S-adenosyltransferase, EC 2.5.1.6
   H2O + ATP + L-methionine zwitterion ⇌ diphosphate(3-) + S-adenosyl-L-methionine + phosphate  (intracellular)
   Genes: FNFX1_1602
   KEGG R00177

9. S-Adenosyl-L-homocysteine homocysteinylribohydrolase, EC 3.2.2.9
   adenine + S-(5-deoxy-D-ribos-5-yl)-L-homocysteine zwitterion ⇌ S-adenosyl-L-homocysteine + H2O  (intracellular)
   Genes: FNFX1_0477
   KEGG R00194

10. L-cysteate:2-oxoglutarate aminotransferase, EC 2.6.1.1
   2-oxoglutarate + L-cysteate(1-) ⇌ 3-sulfonatopyruvate(2-) + L-glutamate  (intracellular)
   Genes: FNFX1_0403 or FNFX1_1192 or FNFX1_1761
   KEGG R02433

11. 3-sulfino-L-alanine:2-oxoglutarate aminotransferase, EC 2.6.1.-, 2.6.1.1
   2-oxoglutarate + 3-sulfino-L-alanine ⇌ 3-sulfinyl-pyruvate + L-glutamate  (intracellular)
   Genes: FNFX1_0403 or FNFX1_1192 or FNFX1_1761
   KEGG R02619

12. L-Cysteine:2-oxoglutarate aminotransferase, EC 2.6.1.1, 2.6.1.3
   2-oxoglutarate + L-cysteine zwitterion ⇌ 3-mercaptopyruvate + L-glutamate  (intracellular)
   Genes: FNFX1_0403 or FNFX1_1192 or FNFX1_1761
   KEGG R00895

13. L-cysteine:2-oxoglutarate aminotransferase, EC 2.6.1.1
   2-oxoglutarate + L-cysteine zwitterion ⇌ 3-mercaptopyruvate + glutamate(1-)  (intracellular)
   Genes: FNFX1_0403 or FNFX1_1192 or FNFX1_1761
   KEGG R00896

14. 3-Sulfino-L-alanine 4-carboxy-lyase, EC 4.1.1.12
   H(+) + 3-sulfino-L-alanine ⇌ L-alanine zwitterion + sulfur dioxide  (intracellular)
   Genes: FNFX1_0347
   KEGG R00863